A KEGG organism pathway
Organism: Rhizobium gallicum bv. gallicum (Prokaryotes > Bacteria > Alphaproteobacteria > Rhizobium)
Derived from the reference map by orthology, which does not show that the pathway is active here.

Reactions:
  Palmitoyl-CoA => Hexadecanoic acid. Palmitoyl-CoA + H2O <=> CoA + Hexadecanoic acid (R01274, EC 3.1.2.2, 3.1.2.20, 3.1.2.-). Catalysed by acyl-CoA thioesterase I: RGR602_CH03852; acyl-CoA thioesterase II: tesB (RGR602_CH03893); acyl-CoA thioesterase: RGR602_CH02210.

Name of this pathway: Biosynthesis of unsaturated fatty acids - Rhizobium gallicum bv. gallicum
KEGG pathway rga01040
Class: Metabolism > Lipid metabolism
